Clusters of the STRING functional association network
Organism: Rosa chinensis
Each line gives the genes, then the name.

A0A2P6PX78, A0A2P6PYJ6, A0A2P6Q0I1, A0A2P6R1X4, A0A2P6R3A1, A0A2P6RPX6 -> Chloroplast relocation
A0A2P6PHR5, A0A2P6Q806, A0A2P6QB77, A0A2P6R5A6, A0A2P6RG20 -> Mixed, incl. Domain of unknown function DUF4408, and Protein of unknown function DUF1666
A0A2P6PBM3, A0A2P6PHK2, A0A2P6PIS1, A0A2P6PIT5, A0A2P6PRZ5, A0A2P6PZN0, A0A2P6Q1L6, A0A2P6Q1Z9, A0A2P6QHU9, A0A2P6QIU1, A0A2P6QLR0, A0A2P6R7T7, A0A2P6RAM3, A0A2P6RHN1, A0A2P6RWQ1, A0A2P6SQ01, A0A2P6SQD8 -> Mixed, incl. Synaptonemal complex, and WEB family
A0A2P6PHK2, A0A2P6PIS1, A0A2P6PIT5, A0A2P6Q1Z9, A0A2P6QHU9, A0A2P6QIU1, A0A2P6QLR0, A0A2P6RAM3, A0A2P6RWQ1, A0A2P6SQ01, A0A2P6SQD8 -> Synaptonemal complex, and WEB family
A0A2P6PIT5, A0A2P6QLR0, A0A2P6RAM3, A0A2P6RWQ1, A0A2P6SQD8 -> Synaptonemal complex, and Interactor of constitutive active ROPs
A0A2P6PBM3, A0A2P6PRZ5, A0A2P6PZN0, A0A2P6Q1L6, A0A2P6R7T7, A0A2P6RHN1 -> Mixed, incl. WPP domain-interacting tail-anchored protein, and SMN complex
A0A2P6P1F0, A0A2P6P2W1, A0A2P6PGP0, A0A2P6PIS4, A0A2P6PK49, A0A2P6PK54, A0A2P6PK62, A0A2P6PML7, A0A2P6PP68, A0A2P6PQ69, A0A2P6PRE9, A0A2P6PXW6, A0A2P6PY03, A0A2P6Q2Q1, A0A2P6Q8G2, A0A2P6Q9D5, A0A2P6Q9D6, A0A2P6QAQ4, A0A2P6QAU2, A0A2P6QDA9, A0A2P6QJN7, A0A2P6QN35, A0A2P6QPS0, A0A2P6QY74, A0A2P6QZ66, A0A2P6QZC3, A0A2P6R780, A0A2P6RI22, A0A2P6RIK4, A0A2P6RML4, A0A2P6RRL5, A0A2P6RYE9, A0A2P6S0M8, A0A2P6S412, A0A2P6S4N1, A0A2P6S549, A0A2P6S933, A0A2P6SF45, A0A2P6SFA3, A0A2P6SFC1, A0A2P6SK42 -> Mixed, incl. Wall-associated receptor kinase C-terminal, and Plant protein of unknown function
A0A2P6P2W1, A0A2P6PGP0, A0A2P6PIS4, A0A2P6PK49, A0A2P6PK54, A0A2P6PK62, A0A2P6PML7, A0A2P6PP68, A0A2P6PQ69, A0A2P6PRE9, A0A2P6PXW6, A0A2P6PY03, A0A2P6Q2Q1, A0A2P6Q8G2, A0A2P6Q9D5, A0A2P6Q9D6, A0A2P6QAQ4, A0A2P6QAU2, A0A2P6QDA9, A0A2P6QJN7, A0A2P6QPS0, A0A2P6QY74, A0A2P6QZ66, A0A2P6R780, A0A2P6RI22, A0A2P6RIK4, A0A2P6RRL5, A0A2P6RYE9, A0A2P6S0M8, A0A2P6S412, A0A2P6S4N1, A0A2P6S549, A0A2P6S933, A0A2P6SFA3, A0A2P6SFC1, A0A2P6SK42 -> Mixed, incl. Wall-associated receptor kinase C-terminal, and Plant protein of unknown function
A0A2P6PGP0, A0A2P6PIS4, A0A2P6PK49, A0A2P6PK54, A0A2P6PK62, A0A2P6PML7, A0A2P6PP68, A0A2P6PQ69, A0A2P6PRE9, A0A2P6PXW6, A0A2P6PY03, A0A2P6Q8G2, A0A2P6Q9D5, A0A2P6Q9D6, A0A2P6QJN7, A0A2P6QPS0, A0A2P6QY74, A0A2P6QZ66, A0A2P6R780, A0A2P6RYE9, A0A2P6S0M8, A0A2P6S412, A0A2P6S4N1, A0A2P6S549, A0A2P6S933, A0A2P6SFA3, A0A2P6SFC1 -> Mostly uncharacterized, incl. Wall-associated receptor kinase C-terminal, and Protein OCTOPUS-like
A0A2P6PGP0, A0A2P6PML7, A0A2P6PQ69, A0A2P6PRE9, A0A2P6PXW6, A0A2P6PY03, A0A2P6Q9D5, A0A2P6Q9D6, A0A2P6QJN7, A0A2P6QPS0, A0A2P6QZ66, A0A2P6R780, A0A2P6RYE9, A0A2P6S0M8, A0A2P6S549 -> Mostly uncharacterized, incl. Protein OCTOPUS-like, and KIP1-like protein
A0A2P6PGP0, A0A2P6PY03, A0A2P6QJN7, A0A2P6RYE9, A0A2P6S0M8, A0A2P6S549 -> Mixed, incl. Protein OCTOPUS-like, and KIP1-like protein
A0A2P6PQ69, A0A2P6PRE9, A0A2P6Q9D6, A0A2P6QZ66, A0A2P6R780 -> Mixed, incl. Transcription factor AIB/MYC-like, and Wall-associated receptor kinase C-terminal
A0A2P6PIS4, A0A2P6PK49, A0A2P6PP68, A0A2P6Q8G2, A0A2P6QY74, A0A2P6S412, A0A2P6S4N1, A0A2P6S933, A0A2P6SFA3, A0A2P6SFC1 -> Mixed, incl. Protein of unknown function DUF1666, and Wall-associated receptor kinase C-terminal
A0A2P6Q8G2, A0A2P6S412, A0A2P6S4N1, A0A2P6S933, A0A2P6SFC1 -> Mixed, incl. Protein of unknown function DUF1666, and Wall-associated receptor kinase C-terminal
A0A2P6Q2Q1, A0A2P6QAQ4, A0A2P6RI22, A0A2P6RIK4, A0A2P6RRL5, A0A2P6SK42 -> Mixed, incl. Regulation of DNA demethylation, and Zein-binding
A0A2P6P1F0, A0A2P6QN35, A0A2P6QZC3, A0A2P6RML4, A0A2P6SF45 -> Mixed, incl. Inositol 5-phosphatase, and Cell wall/vacuolar inhibitor of fructosidase
A0A2P6PT21, A0A2P6R2E0, A0A2P6R9Z2, A0A2P6RM14, A0A2P6S8A6 -> Mixed, incl. Major pollen allergen Lol pI, and Domain of unknown function (DUF3490)
A0A2P6P1Z2, A0A2P6PXV9, A0A2P6Q6Q5, A0A2P6QMS2, A0A2P6QQ65, A0A2P6R5H4, A0A2P6RDG5, A0A2P6RW35, A0A2P6RWF2, A0A2P6SJU5 -> Mixed, incl. Embryo-specific protein 3, (ATS3), and Protein EMSY-LIKE, plant
A0A2P6PXV9, A0A2P6Q6Q5, A0A2P6QMS2, A0A2P6RDG5, A0A2P6RW35 -> Mixed, incl. Protein EMSY-LIKE, plant, and Plant protein of unknown function
A0A2P6P522, A0A2P6P5S9, A0A2P6PCI6, A0A2P6PD96, A0A2P6PDT8, A0A2P6PGP2, A0A2P6PPL4, A0A2P6PQU8, A0A2P6PWS5, A0A2P6PZ61, A0A2P6Q0Z7, A0A2P6Q8N5, A0A2P6QAZ8, A0A2P6QBN5, A0A2P6QMU8, A0A2P6QSB6, A0A2P6QUW2, A0A2P6QXW1, A0A2P6QYP3, A0A2P6R0Z2, A0A2P6R188, A0A2P6R6C5, A0A2P6RBI7, A0A2P6RD79, A0A2P6RJ28, A0A2P6RLM2, A0A2P6RM54, A0A2P6RRL1, A0A2P6RY22, A0A2P6RZ10, A0A2P6RZ86, A0A2P6S094, A0A2P6S5R9, A0A2P6SF58, A0A2P6SMH1 -> Mixed, incl. Preribosome, and CBF/Mak21 family
A0A2P6P1Z2, A0A2P6QQ65, A0A2P6R5H4, A0A2P6RWF2, A0A2P6SJU5 -> Mixed, incl. Embryo-specific protein 3, (ATS3), and Protein JASON
A0A2P6P522, A0A2P6P5S9, A0A2P6PCI6, A0A2P6PDT8, A0A2P6PGP2, A0A2P6PPL4, A0A2P6PQU8, A0A2P6PZ61, A0A2P6Q0Z7, A0A2P6Q8N5, A0A2P6QAZ8, A0A2P6QBN5, A0A2P6QMU8, A0A2P6QSB6, A0A2P6QUW2, A0A2P6QXW1, A0A2P6QYP3, A0A2P6R0Z2, A0A2P6R188, A0A2P6R6C5, A0A2P6RBI7, A0A2P6RD79, A0A2P6RJ28, A0A2P6RLM2, A0A2P6RRL1, A0A2P6RZ10, A0A2P6S094, A0A2P6S5R9, A0A2P6SF58, A0A2P6SMH1 -> Mixed, incl. Preribosome, and CBF/Mak21 family
A0A2P6P522, A0A2P6P5S9, A0A2P6PCI6, A0A2P6PDT8, A0A2P6PGP2, A0A2P6PQU8, A0A2P6Q0Z7, A0A2P6Q8N5, A0A2P6QAZ8, A0A2P6QBN5, A0A2P6QMU8, A0A2P6QSB6, A0A2P6QXW1, A0A2P6QYP3, A0A2P6R0Z2, A0A2P6R6C5, A0A2P6RD79, A0A2P6RJ28, A0A2P6RLM2, A0A2P6RRL1, A0A2P6RZ10, A0A2P6S094, A0A2P6SF58, A0A2P6SMH1 -> Mostly uncharacterized, incl. NUC153 domain, and Sas10/Utp3/C1D family
A0A2P6PG24, A0A2P6PJR4, A0A2P6Q529, A0A2P6Q559, A0A2P6Q9N8, A0A2P6QAI7, A0A2P6QFI6, A0A2P6QJV9, A0A2P6R1A4, A0A2P6R2Q8, A0A2P6R374, A0A2P6RLQ4, A0A2P6SCL5, A0A2P6SHH5, A0A2P6SK62 -> Mixed, incl. Heavy metal binding protein HIPP-like, and SRC2/BAP, C2 domain
A0A2P6P522, A0A2P6P5S9, A0A2P6PCI6, A0A2P6PDT8, A0A2P6PGP2, A0A2P6PQU8, A0A2P6Q0Z7, A0A2P6Q8N5, A0A2P6QAZ8, A0A2P6QMU8, A0A2P6QXW1, A0A2P6QYP3, A0A2P6R0Z2, A0A2P6R6C5, A0A2P6RD79, A0A2P6RLM2, A0A2P6RRL1, A0A2P6RZ10, A0A2P6SF58 -> Mixed, incl. NUC153 domain, and Sas10/Utp3/C1D family
A0A2P6PJR4, A0A2P6QAI7, A0A2P6QFI6, A0A2P6R1A4, A0A2P6R374 -> Mixed, incl. Cadmium ion homeostasis, and SRC2/BAP, C2 domain
A0A2P6P522, A0A2P6PDT8, A0A2P6Q0Z7, A0A2P6Q8N5, A0A2P6QAZ8, A0A2P6QMU8, A0A2P6QXW1, A0A2P6QYP3, A0A2P6R6C5, A0A2P6RD79 -> Mixed, incl. NOP5NT (NUC127) domain, and Noc2p family
A0A2P6Q559, A0A2P6Q9N8, A0A2P6R2Q8, A0A2P6RLQ4, A0A2P6SCL5, A0A2P6SHH5, A0A2P6SK62 -> Mixed, incl. Cell division, and Heavy metal binding protein HIPP-like
A0A2P6P522, A0A2P6PDT8, A0A2P6Q0Z7, A0A2P6QAZ8, A0A2P6QXW1 -> Mixed, incl. NOP5NT (NUC127) domain, and 60S ribosomal protein L10P, insertion domain
A0A2P6P1E9, A0A2P6P533, A0A2P6P5Z3, A0A2P6P6A1, A0A2P6P836, A0A2P6P9L0, A0A2P6P9L8, A0A2P6PFT9, A0A2P6PIA3, A0A2P6PJX9, A0A2P6PQQ5, A0A2P6Q2N5, A0A2P6Q372, A0A2P6Q486, A0A2P6Q6J7, A0A2P6Q8R0, A0A2P6Q8V1, A0A2P6Q8Y2, A0A2P6QFM5, A0A2P6QN23, A0A2P6QU79, A0A2P6QXA9, A0A2P6RCG0, A0A2P6RDH8, A0A2P6REL2, A0A2P6RII0, A0A2P6RIJ7, A0A2P6RKB8, A0A2P6RLN7, A0A2P6RNE3, A0A2P6RP88, A0A2P6RTH1, A0A2P6RWH1, A0A2P6RX39, A0A2P6S2V1, A0A2P6S756, A0A2P6SFQ9, A0A2P6SFY1, A0A2P6SHL9, A0A2P6SNW6 -> Mostly uncharacterized, incl. BURP domain, and Purine permease, plant
A0A2P6P1E9, A0A2P6P5Z3, A0A2P6P6A1, A0A2P6P9L0, A0A2P6P9L8, A0A2P6PFT9, A0A2P6PIA3, A0A2P6PQQ5, A0A2P6Q2N5, A0A2P6Q372, A0A2P6Q486, A0A2P6Q6J7, A0A2P6Q8R0, A0A2P6Q8Y2, A0A2P6QFM5, A0A2P6QU79, A0A2P6QXA9, A0A2P6RCG0, A0A2P6RII0, A0A2P6RIJ7, A0A2P6RLN7, A0A2P6RNE3, A0A2P6RP88, A0A2P6RTH1, A0A2P6RWH1, A0A2P6S2V1, A0A2P6S756, A0A2P6SFQ9, A0A2P6SHL9, A0A2P6SNW6 -> Mostly uncharacterized, incl. BURP domain, and Purine permease, plant
A0A2P6P5Z3, A0A2P6P6A1, A0A2P6P9L0, A0A2P6P9L8, A0A2P6PFT9, A0A2P6PIA3, A0A2P6Q2N5, A0A2P6Q372, A0A2P6Q8R0, A0A2P6Q8Y2, A0A2P6QFM5, A0A2P6QU79, A0A2P6QXA9, A0A2P6RCG0, A0A2P6RII0, A0A2P6RP88, A0A2P6RTH1, A0A2P6RWH1, A0A2P6S2V1, A0A2P6S756, A0A2P6SFQ9, A0A2P6SHL9 -> Mostly uncharacterized, incl. BURP domain, and Purine permease, plant
A0A2P6P5Z3, A0A2P6P9L0, A0A2P6P9L8, A0A2P6PFT9, A0A2P6Q8Y2, A0A2P6QU79, A0A2P6QXA9, A0A2P6RII0, A0A2P6RTH1, A0A2P6RWH1, A0A2P6S2V1, A0A2P6S756 -> Mixed, incl. Purine permease, plant, and Interactor of constitutive active ROPs
A0A2P6P9L0, A0A2P6P9L8, A0A2P6PFT9, A0A2P6Q8Y2, A0A2P6QU79, A0A2P6RWH1, A0A2P6S2V1 -> Mixed, incl. Purine permease, plant, and Wound-induced protein
A0A2P6P6A1, A0A2P6Q2N5, A0A2P6Q8R0, A0A2P6RCG0, A0A2P6SFQ9 -> Mixed, incl. Hydrophobic seed protein domain, and Xenobiotic catabolic process
A0A2P6PQQ5, A0A2P6Q6J7, A0A2P6RIJ7, A0A2P6RLN7, A0A2P6RNE3 -> Mixed, incl. Plant protein of unknown function, and Aspartic-type peptidase activity
A0A2P6P533, A0A2P6PJX9, A0A2P6QN23, A0A2P6REL2, A0A2P6RKB8, A0A2P6RX39, A0A2P6SFY1 -> Mixed, incl. GEX1/Brambleberry, and Protein of unknown function DUF1442
A0A2P6P2I4, A0A2P6P6V8, A0A2P6P705, A0A2P6P7W9, A0A2P6P7Z0, A0A2P6PBP6, A0A2P6PDD5, A0A2P6PLF5, A0A2P6PM55, A0A2P6PQ92, A0A2P6PSE2, A0A2P6PWE9, A0A2P6Q0M2, A0A2P6Q7A6, A0A2P6QEQ6, A0A2P6R2Q9, A0A2P6R2Z1, A0A2P6RH10, A0A2P6RP27, A0A2P6RRY9, A0A2P6RV75, A0A2P6RXN5, A0A2P6RZB2, A0A2P6S511, A0A2P6SAP9, A0A2P6SCZ7, A0A2P6SFU9, A0A2P6SG46, A0A2P6SM88, A0A2P6SM94 -> Mixed, incl. Kelch, and BTB/POZ domain
A0A2P6PM55, A0A2P6PSE2, A0A2P6PWE9, A0A2P6QEQ6, A0A2P6R2Q9, A0A2P6RH10, A0A2P6RRY9, A0A2P6RV75, A0A2P6RXN5, A0A2P6RZB2, A0A2P6S511, A0A2P6SAP9, A0A2P6SFU9, A0A2P6SG46 -> Mostly uncharacterized, incl. Domain of unknown function DUF641, plant, and KIP1-like protein
A0A2P6PSE2, A0A2P6RH10, A0A2P6RRY9, A0A2P6RXN5, A0A2P6RZB2, A0A2P6S511, A0A2P6SFU9, A0A2P6SG46 -> Mixed, incl. Domain of unknown function DUF641, plant, and RNA adenylyltransferase activity
